# Pantothenate and CoA biosynthesis - Oleidesulfovibrio alaskensis
KEGG pathway dde00770
Organism: Oleidesulfovibrio alaskensis (Prokaryotes > Bacteria > Thermodesulfobacteriota > Oleidesulfovibrio)
Derived from the reference map by orthology, which does not show that the pathway is active here.
Class: Metabolism > Metabolism of cofactors and vitamins

Pantothenate biosynthesis, valine/L-aspartate => pantothenate (module M00119, partly present):
1) L-Valine <=> 3-Methyl-2-oxobutanoic acid. L-Valine + 2-Oxoglutarate <=> 3-Methyl-2-oxobutanoic acid + L-Glutamate (R01214, EC 2.6.1.42). Catalysed by branched-chain amino acid aminotransferase: Dde_0065, Dde_0255.
2) 3-Methyl-2-oxobutanoic acid => 2-Dehydropantoate. 5,10-Methylenetetrahydrofolate + 3-Methyl-2-oxobutanoic acid + H2O <=> Tetrahydrofolate + 2-Dehydropantoate (R01226, EC 2.1.2.11). Catalysed by 3-methyl-2-oxobutanoate hydroxymethyltransferase: Dde_1500.
3) 2-Dehydropantoate <=> (R)-Pantoate. Reaction R02472. No gene is listed for this step.
4) New starting compound: L-Aspartate => beta-Alanine. Reaction R00489. No gene is listed for this step.
5) (R)-Pantoate + beta-Alanine => Pantothenate. ATP + (R)-Pantoate + beta-Alanine <=> AMP + Diphosphate + Pantothenate (R02473, EC 6.3.2.1). Catalysed by pantoate--beta-alanine ligase: Dde_1498.

Further reactions:
  D-4'-Phosphopantothenate => (R)-4'-Phosphopantothenoyl-L-cysteine. CTP + D-4'-Phosphopantothenate + L-Cysteine <=> CMP + Diphosphate + (R)-4'-Phosphopantothenoyl-L-cysteine (R04231, EC 6.3.2.5). Catalysed by phosphopantothenoylcysteine decarboxylase / phosphopantothenate---cysteine ligase: Dde_0039.
  (R)-4'-Phosphopantothenoyl-L-cysteine => Pantetheine 4'-phosphate. (R)-4'-Phosphopantothenoyl-L-cysteine <=> Pantetheine 4'-phosphate + CO2 (R03269, EC 4.1.1.36). Catalysed by phosphopantothenoylcysteine decarboxylase / phosphopantothenate---cysteine ligase: Dde_0039.
  Pantetheine 4'-phosphate <=> Dephospho-CoA. ATP + Pantetheine 4'-phosphate <=> Diphosphate + Dephospho-CoA (R03035, EC 2.7.7.3). Catalysed by pantetheine-phosphate adenylyltransferase: Dde_1783.
  Pantothenate => D-4'-Phosphopantothenate. ATP + Pantothenate <=> ADP + D-4'-Phosphopantothenate (R03018, EC 2.7.1.33). Catalysed by type III pantothenate kinase: Dde_0294.
  3-Aminopropanal => beta-Alanine. 3-Aminopropanal + NAD+ + H2O <=> beta-Alanine + NADH + H+ (R00904, EC 1.2.1.3). Catalysed by aldehyde dehydrogenase (NAD+): Dde_3121.
  Pantetheine 4'-phosphate <=> Dephospho-CoA. Dephospho-CoA + H2O <=> Pantetheine 4'-phosphate + AMP (R03036, EC 3.6.1.9). Catalysed by nucleoside triphosphate diphosphatase: Dde_2453.
  CoA + Apo-[acyl-carrier protein] => Acyl-carrier protein + Adenosine 3',5'-bisphosphate. CoA + Apo-[acyl-carrier protein] <=> Adenosine 3',5'-bisphosphate + Acyl-carrier protein (R01625, EC 2.7.8.7, 2.7.8.-). Catalysed by holo-[acyl-carrier protein] synthase: Dde_2044; 4'-phosphopantetheinyl transferase: Dde_1604.
  Pyruvate => (S)-2-Acetolactate. (S)-2-Acetolactate + CO2 <=> 2 Pyruvate (R00226, EC 2.2.1.6). Catalysed by acetolactate synthase I/II/III large subunit: Dde_0398, Dde_2168; acetolactate synthase I/III small subunit: Dde_2167, Dde_0399, Dde_3130.
  (S)-2-Acetolactate => (R)-2,3-Dihydroxy-3-methylbutanoate. (R)-2,3-Dihydroxy-3-methylbutanoate + NADP+ <=> (S)-2-Acetolactate + NADPH + H+ (R04439, EC 1.1.1.86). Catalysed by ketol-acid reductoisomerase: Dde_2166.
  (R)-2,3-Dihydroxy-3-methylbutanoate => 3-Methyl-2-oxobutanoic acid. (R)-2,3-Dihydroxy-3-methylbutanoate <=> 3-Methyl-2-oxobutanoic acid + H2O (R04441, EC 4.2.1.9). Catalysed by dihydroxy-acid dehydratase: Dde_0116.
  Pantetheine => Pantetheine 4'-phosphate. ATP + Pantetheine <=> ADP + Pantetheine 4'-phosphate (R02971, EC 2.7.1.33). Catalysed by type III pantothenate kinase: Dde_0294.
  N-((R)-Pantothenoyl)-L-cysteine => (R)-4'-Phosphopantothenoyl-L-cysteine. ATP + N-((R)-Pantothenoyl)-L-cysteine <=> ADP + (R)-4'-Phosphopantothenoyl-L-cysteine (R04391, EC 2.7.1.33). Catalysed by type III pantothenate kinase: Dde_0294.

Modules complete in this genome:
  Valine/isoleucine biosynthesis, pyruvate => valine / 2-oxobutanoate => isoleucine (M00019)
